Gorai.007G010100 targets
Gossypium raimondii, PlantRegMap

Method: promoter scan with the factor's binding motif, no further support

Genes with the motif in their promoter (672):
Gorai.007G310300, Gorai.007G351400, Gorai.008G137200, Gorai.009G360400, Gorai.005G086100, Gorai.001G213300, Gorai.003G046300, Gorai.008G174900, Gorai.007G242400, Gorai.007G226300, Gorai.008G121600, Gorai.008G284500, Gorai.006G157300, Gorai.002G212400, Gorai.004G128300, Gorai.007G151000, Gorai.N006700, Gorai.013G081600, Gorai.001G080500, Gorai.009G046700, Gorai.009G102600, Gorai.005G034900, Gorai.008G111200, Gorai.002G023800, Gorai.002G241800,
Gorai.006G205700, Gorai.004G209400, Gorai.010G157000, Gorai.006G015400, Gorai.001G082700, Gorai.006G120600, Gorai.007G178600, Gorai.008G222100, Gorai.005G059300, Gorai.006G264000, Gorai.006G045700, Gorai.005G194500, Gorai.001G181000, Gorai.004G030300, Gorai.010G225500, Gorai.005G016900, Gorai.009G181100, Gorai.007G041100, Gorai.009G311200, Gorai.009G230000, Gorai.006G093900, Gorai.007G348400, Gorai.006G059600, Gorai.008G179300, Gorai.006G213600,
Gorai.N023400, Gorai.008G189500, Gorai.008G025800, Gorai.010G056100, Gorai.013G012900, Gorai.005G188000, Gorai.005G014000, Gorai.008G076700, Gorai.003G169500, Gorai.009G385000, Gorai.001G120100, Gorai.010G227600, Gorai.005G170500, Gorai.009G274400, Gorai.004G085000, Gorai.002G100500, Gorai.004G068600, Gorai.004G065900, Gorai.009G006200, Gorai.002G073700, Gorai.011G001000, Gorai.009G291300, Gorai.012G025700, Gorai.010G164400, Gorai.010G180200,
Gorai.007G318800, Gorai.002G122900, Gorai.005G143900, Gorai.001G230100, Gorai.001G077000, Gorai.008G278500, Gorai.013G034900, Gorai.005G188500, Gorai.002G217700, Gorai.004G263300, Gorai.003G066100, Gorai.009G288700, Gorai.009G270500, Gorai.004G049600, Gorai.009G203200, Gorai.005G173300, Gorai.005G171500, Gorai.007G358200, Gorai.012G101900, Gorai.008G017100, Gorai.007G101400, Gorai.011G212400, Gorai.007G370300, Gorai.004G203900, Gorai.003G186800,
Gorai.005G074500, Gorai.011G199000, Gorai.005G119400, Gorai.010G094800, Gorai.008G193100, Gorai.006G233400, Gorai.007G171900, Gorai.010G189600, Gorai.001G257400, Gorai.002G016900, Gorai.005G122000, Gorai.003G154600, Gorai.001G213600, Gorai.008G114200, Gorai.009G155400, Gorai.007G322500, Gorai.009G214300, Gorai.001G165800, Gorai.006G143400, Gorai.002G249800, Gorai.005G157400, Gorai.001G060100, Gorai.004G052700, Gorai.006G163700, Gorai.006G234600,
Gorai.009G196000, Gorai.009G342300, Gorai.011G287500, Gorai.008G117100, Gorai.013G226200, Gorai.011G111800, Gorai.009G239500, Gorai.010G192400, Gorai.009G089800, Gorai.008G102000, Gorai.009G310600, Gorai.009G044700, Gorai.011G101500, Gorai.006G024300, Gorai.003G095400, Gorai.005G217100, Gorai.001G163500, Gorai.009G188900, Gorai.002G185300, Gorai.005G008900, Gorai.007G132800, Gorai.004G195100, Gorai.004G003500, Gorai.001G018300, Gorai.009G181600,
Gorai.010G249700, Gorai.003G174500, Gorai.005G233900, Gorai.013G199800, Gorai.013G034700, Gorai.004G171200, Gorai.008G242900, Gorai.010G165700, Gorai.001G055600, Gorai.001G171000, Gorai.008G246800, Gorai.005G213800, Gorai.008G247800, Gorai.008G067600, Gorai.009G212100, Gorai.007G018600, Gorai.010G005500, Gorai.011G272300, Gorai.013G125900, Gorai.003G134200, Gorai.007G033000, Gorai.001G276600, Gorai.007G163000, Gorai.008G146800, Gorai.007G239600,
Gorai.009G055400, Gorai.012G004100, Gorai.002G008900, Gorai.013G211200, Gorai.007G201100, Gorai.005G167000, Gorai.002G045500, Gorai.002G256800, Gorai.006G139400, Gorai.008G047600, Gorai.002G070200, Gorai.008G250300, Gorai.006G138900, Gorai.003G132900, Gorai.012G119400, Gorai.005G013700, Gorai.001G156700, Gorai.006G206300, Gorai.011G200000, Gorai.006G176100, Gorai.001G021900, Gorai.008G150100, Gorai.013G047800, Gorai.008G195300, Gorai.005G086400,
Gorai.005G132300, Gorai.003G023900, Gorai.001G177700, Gorai.005G111700, Gorai.009G228700, Gorai.011G189100, Gorai.001G080400, Gorai.010G233100, Gorai.008G232300, Gorai.004G204400, Gorai.004G081800, Gorai.010G029300, Gorai.005G000600, Gorai.008G011100, Gorai.005G156000, Gorai.008G208700, Gorai.003G046600, Gorai.001G112200, Gorai.001G206300, Gorai.001G203500, Gorai.010G041100, Gorai.013G151200, Gorai.009G191400, Gorai.011G189500, Gorai.010G112600,
Gorai.013G072500, Gorai.009G160400, Gorai.006G222800, Gorai.009G267400, Gorai.001G240600, Gorai.007G091200, Gorai.008G108100, Gorai.004G119700, Gorai.003G155300, Gorai.007G039900, Gorai.004G132500, Gorai.007G367600, Gorai.009G454500, Gorai.009G280100, Gorai.009G144800, Gorai.008G024400, Gorai.004G041000, Gorai.001G178500, Gorai.007G237800, Gorai.008G088200, Gorai.005G215300, Gorai.009G438900, Gorai.007G123500, Gorai.008G211000, Gorai.011G095000,
Gorai.012G091500, Gorai.001G104800, Gorai.001G061400, Gorai.009G108900, Gorai.002G134600, Gorai.008G266400, Gorai.012G182200, Gorai.010G167900, Gorai.004G188900, Gorai.011G266800, Gorai.001G095600, Gorai.002G031000, Gorai.006G055100, Gorai.004G055600, Gorai.001G249400, Gorai.002G179500, Gorai.012G143900, Gorai.009G149300, Gorai.006G113100, Gorai.009G187300, Gorai.013G069500, Gorai.009G109600, Gorai.005G060300, Gorai.009G020000, Gorai.008G250800,
Gorai.006G114800, Gorai.013G114100, Gorai.001G275700, Gorai.007G090700, Gorai.007G313600, Gorai.004G077100, Gorai.008G011200, Gorai.005G046400, Gorai.011G185000, Gorai.006G169200, Gorai.004G122300, Gorai.009G278000, Gorai.005G169300, Gorai.001G036800, Gorai.005G086800, Gorai.011G244600, Gorai.007G322200, Gorai.004G250100, Gorai.010G008200, Gorai.009G225800, Gorai.005G091500, Gorai.011G015200, Gorai.005G245900, Gorai.003G001700, Gorai.001G128600,
Gorai.006G100000, Gorai.006G198200, Gorai.005G144500, Gorai.008G153500, Gorai.013G110900, Gorai.008G248000, Gorai.005G023000, Gorai.004G155600, Gorai.010G032700, Gorai.001G171100, Gorai.012G029900, Gorai.002G025100, Gorai.006G188900, Gorai.011G011800, Gorai.010G036900, Gorai.008G147900, Gorai.013G021000, Gorai.009G405800, Gorai.002G053700, Gorai.013G077600, Gorai.004G261300, Gorai.013G248700, Gorai.008G175400, Gorai.001G033200, Gorai.008G082500,
Gorai.007G322100, Gorai.003G083700, Gorai.008G183600, Gorai.001G095300, Gorai.006G103300, Gorai.009G010200, Gorai.008G017800, Gorai.007G324100, Gorai.005G191600, Gorai.008G065200, Gorai.008G295300, Gorai.008G154100, Gorai.008G011400, Gorai.010G234700, Gorai.011G005100, Gorai.001G179800, Gorai.007G154100, Gorai.012G101000, Gorai.009G411100, Gorai.004G047700, Gorai.001G093800, Gorai.011G178000, Gorai.009G269000, Gorai.010G101900, Gorai.004G104900,
Gorai.008G256500, Gorai.012G155300, Gorai.002G160100, Gorai.008G175600, Gorai.009G351100, Gorai.013G237900, Gorai.012G081200, Gorai.009G023700, Gorai.008G076100, Gorai.007G052600, Gorai.008G108800, Gorai.013G268400, Gorai.005G228500, Gorai.012G025800, Gorai.012G167700, Gorai.007G192700, Gorai.002G187900, Gorai.004G287800, Gorai.001G126400, Gorai.002G255000, Gorai.004G271900, Gorai.001G275900, Gorai.003G153600, Gorai.007G137500, Gorai.003G172700,
Gorai.008G116100, Gorai.002G090100, Gorai.013G181900, Gorai.001G202900, Gorai.003G015900, Gorai.002G193500, Gorai.002G221000, Gorai.004G138600, Gorai.003G160500, Gorai.009G238800, Gorai.005G169900, Gorai.005G227800, Gorai.003G005300, Gorai.001G091500, Gorai.007G049000, Gorai.013G197100, Gorai.010G042000, Gorai.007G009800, Gorai.008G122000, Gorai.005G244700, Gorai.002G005000, Gorai.007G117400, Gorai.012G113100, Gorai.007G359500, Gorai.001G033900,
Gorai.009G327200, Gorai.003G026100, Gorai.005G056000, Gorai.006G019700, Gorai.009G116000, Gorai.007G200900, Gorai.010G004300, Gorai.009G341300, Gorai.011G091900, Gorai.002G192800, Gorai.008G103300, Gorai.013G164700, Gorai.010G055900, Gorai.002G177900, Gorai.009G112300, Gorai.002G184700, Gorai.006G203300, Gorai.001G083900, Gorai.N023500, Gorai.011G216900, Gorai.009G290900, Gorai.001G100700, Gorai.001G187500, Gorai.003G005600, Gorai.009G037300,
Gorai.003G171500, Gorai.007G280300, Gorai.001G229400, Gorai.009G131900, Gorai.003G031400, Gorai.011G176000, Gorai.010G094400, Gorai.005G236600, Gorai.009G212600, Gorai.008G236800, Gorai.009G088200, Gorai.003G045400, Gorai.007G175900, Gorai.008G232100, Gorai.008G182300, Gorai.001G190400, Gorai.003G033000, Gorai.006G044700, Gorai.009G363300, Gorai.005G188600, Gorai.011G018000, Gorai.007G101700, Gorai.002G086700, Gorai.011G253100, Gorai.005G228400,
Gorai.005G171900, Gorai.005G153000, Gorai.005G093100, Gorai.004G240000, Gorai.005G201400, Gorai.007G336500, Gorai.008G119600, Gorai.012G187300, Gorai.009G067200, Gorai.005G148200, Gorai.008G154600, Gorai.005G009600, Gorai.011G021300, Gorai.004G098300, Gorai.006G172800, Gorai.001G206700, Gorai.002G132600, Gorai.003G038000, Gorai.003G131400, Gorai.004G113400, Gorai.001G008200, Gorai.005G128300, Gorai.011G272400, Gorai.005G181700, Gorai.012G153300,
Gorai.011G245200, Gorai.009G220600, Gorai.011G172700, Gorai.008G112600, Gorai.009G420000, Gorai.004G281700, Gorai.012G066100, Gorai.001G055700, Gorai.009G305800, Gorai.003G103100, Gorai.009G092100, Gorai.002G202600, Gorai.005G071300, Gorai.001G163200, Gorai.004G210000, Gorai.010G020900, Gorai.013G097000, Gorai.002G152200, Gorai.004G138300, Gorai.013G023400, Gorai.012G029800, Gorai.009G172000, Gorai.001G150900, Gorai.005G259000, Gorai.001G125200,
Gorai.001G018600, Gorai.006G050800, Gorai.011G053600, Gorai.007G104100, Gorai.009G238500, Gorai.008G237600, Gorai.001G007900, Gorai.007G088400, Gorai.008G014400, Gorai.008G241900, Gorai.002G236200, Gorai.010G125700, Gorai.006G255600, Gorai.010G145400, Gorai.001G252200, Gorai.007G220300, Gorai.002G223700, Gorai.009G097700, Gorai.004G034800, Gorai.008G127300, Gorai.009G095900, Gorai.N024700, Gorai.003G058400, Gorai.004G015900, Gorai.002G080600,
Gorai.012G033400, Gorai.005G155800, Gorai.010G094600, Gorai.008G165400, Gorai.008G250600, Gorai.007G282800, Gorai.005G183800, Gorai.013G002600, Gorai.009G420100, Gorai.003G107900, Gorai.002G022200, Gorai.005G177700, Gorai.006G209500, Gorai.002G120200, Gorai.010G172800, Gorai.008G243900, Gorai.007G154600, Gorai.009G241900, Gorai.011G125600, Gorai.007G262900, Gorai.003G110100, Gorai.013G088700, Gorai.001G276500, Gorai.004G016000, Gorai.001G258100,
Gorai.001G272400, Gorai.009G435600, Gorai.007G175800, Gorai.005G183200, Gorai.013G022700, Gorai.006G197600, Gorai.008G183400, Gorai.007G111400, Gorai.002G094900, Gorai.012G041400, Gorai.012G037600, Gorai.008G070000, Gorai.009G276000, Gorai.005G207500, Gorai.011G045700, Gorai.013G174500, Gorai.005G064200, Gorai.013G195600, Gorai.008G221800, Gorai.008G284400, Gorai.007G369300, Gorai.012G036000, Gorai.002G240000, Gorai.005G126200, Gorai.002G009400,
Gorai.006G255300, Gorai.001G197100, Gorai.007G379700, Gorai.006G078500, Gorai.009G105500, Gorai.005G224600, Gorai.007G315200, Gorai.009G272300, Gorai.009G164200, Gorai.008G298300, Gorai.013G047600, Gorai.008G276900, Gorai.009G091800, Gorai.009G347000, Gorai.003G173800, Gorai.010G147400, Gorai.013G232400, Gorai.007G072000, Gorai.008G205900, Gorai.011G290700, Gorai.006G200400, Gorai.008G134000, Gorai.009G415300, Gorai.007G355100, Gorai.001G101600,
Gorai.011G073100, Gorai.007G027000, Gorai.001G276800, Gorai.011G169800, Gorai.002G088200, Gorai.001G023700, Gorai.013G041300, Gorai.004G187000, Gorai.005G238900, Gorai.009G433200, Gorai.010G082000, Gorai.009G186500, Gorai.011G282500, Gorai.009G001900, Gorai.007G157200, Gorai.009G209100, Gorai.007G021400, Gorai.006G089400, Gorai.007G237900, Gorai.011G063000, Gorai.005G268300, Gorai.004G241300, Gorai.009G245100, Gorai.003G044700, Gorai.005G184800,
Gorai.011G113700, Gorai.008G169000, Gorai.002G034700, Gorai.012G110300, Gorai.005G041200, Gorai.011G089600, Gorai.008G264700, Gorai.003G058000, Gorai.008G143500, Gorai.008G009900, Gorai.007G336600, Gorai.004G112400, Gorai.004G188400, Gorai.008G266000, Gorai.010G013700, Gorai.009G235200, Gorai.010G073000, Gorai.002G017800, Gorai.007G031600, Gorai.011G100500, Gorai.007G261800, Gorai.002G124300, Gorai.009G220500, Gorai.010G054800, Gorai.011G239200,
Gorai.010G246200, Gorai.003G159300, Gorai.013G021100, Gorai.011G092100, Gorai.010G122500, Gorai.009G270700, Gorai.001G058100, Gorai.003G085500, Gorai.002G117400, Gorai.007G143700, Gorai.007G095800, Gorai.007G223100, Gorai.007G182000, Gorai.013G032600, Gorai.012G043800, Gorai.013G147200, Gorai.010G203300, Gorai.010G136500, Gorai.010G054000, Gorai.005G097100, Gorai.005G206600, Gorai.001G165900
